# Vesicle trafficking > ER export trafficking > protein cargo receptor activities > membrane protein cargo receptor (CNIH)

Organism: Davidia involucrata
Source: MapMan bin assignment (PLAZA 5.0)

Genes assigned to this bin (6):
- Dinv18103
- Dinv24112
- Dinv32380
- Dinv37753
- Dinv39068
- Dinv43713

Identifier: 22.1.2.2
Parent bin: Vesicle trafficking > ER export trafficking > protein cargo receptor activities
